D-tagatose 6-phosphate degradation in Lachnoclostridium phytofermentans ISDg

Class: Carbohydrate metabolism. Proteins placed by automatic annotation (unreviewed entries).

Sub-pathway: D-glyceraldehyde 3-phosphate and glycerone phosphate from D-tagatose 6-phosphate
Step 1 of 2: tagatose-6-phosphate kinase (EC 2.7.1.144). Genes: Cphy_3901 (A9KL99)
  D-tagatofuranose 6-phosphate + ATP = D-tagatofuranose 1,6-bisphosphate + ADP + H(+) [RHEA:12420]
